# Amino acid metabolism > degradation > lysine > D-2-hydroxyglutarate synthase

Organism: Asparagus officinalis
Source: MapMan bin assignment (PLAZA 5.0)

Genes assigned to this bin (7):
- evm.TU.AsparagusV1_01.2544.V1.1
- evm.TU.AsparagusV1_03.534.V1.1
- evm.TU.AsparagusV1_04.167.V1.1
- evm.TU.AsparagusV1_05.2137.V1.1
- evm.TU.AsparagusV1_08.1810.V1.1
- evm.TU.AsparagusV1_08.3294.V1.1
- evm.TU.AsparagusV1_Unassigned.338.V1.1

Identifier: 4.2.4.3
Parent bin: Amino acid metabolism > degradation > lysine
